Organism: Anoxybacillus pushchinoensis. Proteins placed by automatic annotation (unreviewed entries).

Sub-pathway: 2-amino-4-hydroxy-6-hydroxymethyl-7,8-dihydropteridine diphosphate from 7,8-dihydroneopterin triphosphate
Step 3 of 4: dihydroneopterin aldolase (EC 4.1.2.25). Genes: SAMN05216169_10285 (A0A1I0THX4)
  7,8-dihydroneopterin = 6-hydroxymethyl-7,8-dihydropterin + glycolaldehyde [RHEA:10540]
Step 4 of 4: 2-amino-4-hydroxy-6-hydroxymethyldihydropteridine diphosphokinase (EC 2.7.6.3). Genes: SAMN05216169_10284 (A0A1I0TIA8)
  6-hydroxymethyl-7,8-dihydropterin + ATP = (7,8-dihydropterin-6-yl)methyl diphosphate + AMP + H(+) [RHEA:11412]

Sub-pathway: 7,8-dihydrofolate from 2-amino-4-hydroxy-6-hydroxymethyl-7,8-dihydropteridine diphosphate and 4-aminobenzoate
Step 1 of 2: dihydropteroate synthase (EC 2.5.1.15). Genes: SAMN05216169_10286 (A0A1I0THN6)
  (7,8-dihydropterin-6-yl)methyl diphosphate + 4-aminobenzoate = 7,8-dihydropteroate + diphosphate [RHEA:19949]

Sub-pathway: 5,6,7,8-tetrahydrofolate from 7,8-dihydrofolate
Step 1 of 1: dihydrofolate reductase (EC 1.5.1.3). Genes: SAMN05216169_100937 (A0A1I0SXX1)
  (6S)-5,6,7,8-tetrahydrofolate + NADP(+) = 7,8-dihydrofolate + NADPH + H(+) [RHEA:15009]

Pathway: tetrahydrofolate biosynthesis (cofactor biosynthesis) in Anoxybacillus pushchinoensis.
